Organism: Halalkalibacillus sediminis. Proteins placed by automatic annotation (unreviewed entries).

Member: tRNA-guanosine(34) preQ1 transglycosylase (EC 2.4.2.29). Genes: tgt (CEY16_04945, A0A2I0QXP5)
  7-aminomethyl-7-carbaguanine + guanosine(34) in tRNA = 7-aminomethyl-7-carbaguanosine(34) in tRNA + guanine [RHEA:24104]
Member: S-adenosylmethionine:tRNA ribosyltransferase-isomerase (EC 2.4.99.17). Genes: queA (CEY16_04950, A0A2I0QXN8)
  7-aminomethyl-7-carbaguanosine(34) in tRNA + S-adenosyl-L-methionine = epoxyqueuosine(34) in tRNA + adenine + L-methionine + 2 H(+) [RHEA:32155]

Pathway: tRNA-queuosine biosynthesis (trna modification) in Halalkalibacillus sediminis.
